Organism: Phyllostachys edulis
Source: MapMan bin assignment (PLAZA 5.0)

Genes assigned to this bin (9):
PH02Gene00807, PH02Gene01378, PH02Gene04273, PH02Gene07978, PH02Gene08244, PH02Gene17576, PH02Gene25393, PH02Gene30034, PH02Gene39255

MapMan bin: Phytohormone action > gibberellin > modification and degradation > gibberellin 2-oxidase (Ga2-Ox)
Identifier: 11.6.3.4
Parent bin: Phytohormone action > gibberellin > modification and degradation
